Pathway: Glycolysis / Gluconeogenesis - Paucibacter sp. KCTC 42545
KEGG pathway pkt00010
Organism: Paucibacter sp. KCTC 42545 (Prokaryotes > Bacteria > Betaproteobacteria > Roseateles)
The steps and any description are KEGG's general ones. This genome's genes are matched to them by orthology.
Only part of this genome's gene assignments is listed here.
Class: Metabolism > Carbohydrate metabolism

Glycolysis (Embden-Meyerhof pathway), glucose => pyruvate (module M00001, complete in this genome)
1. alpha-D-Glucose => alpha-D-Glucose 6-phosphate. ATP + alpha-D-Glucose <=> ADP + alpha-D-Glucose 6-phosphate (R01786, EC 2.7.1.2). Catalysed by glucokinase: AT984_06425, AT984_10375, AT984_10380.
2. alpha-D-Glucose 6-phosphate <=> D-Fructose 6-phosphate (R13199, EC 5.3.1.9). Catalysed by glucose-6-phosphate isomerase: AT984_14825.
3. D-Fructose 6-phosphate => D-Fructose 1,6-bisphosphate. ATP + D-Fructose 6-phosphate <=> ADP + D-Fructose 1,6-bisphosphate (R00756, EC 2.7.1.11). Catalysed by 6-phosphofructokinase 2: AT984_00375; ATP-dependent phosphofructokinase / diphosphate-dependent phosphofructokinase: AT984_15630.
4. D-Fructose 1,6-bisphosphate <=> Glycerone phosphate + D-Glyceraldehyde 3-phosphate (R01068, EC 4.1.2.13). Catalysed by fructose-bisphosphate aldolase, class II: AT984_00260.
5. Glycerone phosphate <=> D-Glyceraldehyde 3-phosphate. D-Glyceraldehyde 3-phosphate <=> Glycerone phosphate (R01015, EC 5.3.1.1). Catalysed by triosephosphate isomerase (TIM): AT984_07645.
6. D-Glyceraldehyde 3-phosphate <=> 3-Phospho-D-glyceroyl phosphate. D-Glyceraldehyde 3-phosphate + Orthophosphate + NAD+ <=> 3-Phospho-D-glyceroyl phosphate + NADH + H+ (R01061, EC 1.2.1.12). Catalysed by glyceraldehyde 3-phosphate dehydrogenase (phosphorylating): AT984_16455.
7. 3-Phospho-D-glyceroyl phosphate <=> 3-Phospho-D-glycerate. ATP + 3-Phospho-D-glycerate <=> ADP + 3-Phospho-D-glyceroyl phosphate (R01512, EC 2.7.2.3). Catalysed by phosphoglycerate kinase: AT984_00225.
8. 3-Phospho-D-glycerate <=> 2-Phospho-D-glycerate. 2-Phospho-D-glycerate <=> 3-Phospho-D-glycerate (R01518, EC 5.4.2.11). Catalysed by 2,3-bisphosphoglycerate-dependent phosphoglycerate mutase: gpmA (AT984_01870); 2,3-bisphosphoglycerate-dependent phosphoglycerate mutase: AT984_15950, AT984_16095.
9. 2-Phospho-D-glycerate <=> Phosphoenolpyruvate. 2-Phospho-D-glycerate <=> Phosphoenolpyruvate + H2O (R00658, EC 4.2.1.11). Catalysed by enolase 1/2/3: eno (AT984_07425).
10. Phosphoenolpyruvate => Pyruvate. ATP + Pyruvate <=> ADP + Phosphoenolpyruvate (R00200, EC 2.7.1.40). Catalysed by pyruvate kinase: AT984_00245.

Gluconeogenesis, oxaloacetate => fructose-6P (module M00003, complete in this genome)
1. Oxaloacetate => Phosphoenolpyruvate. GTP + Oxaloacetate <=> GDP + Phosphoenolpyruvate + CO2 (R00431, EC 4.1.1.32). Catalysed by phosphoenolpyruvate carboxykinase (GTP): AT984_19835. Alternatively: ITP + Oxaloacetate <=> IDP + Phosphoenolpyruvate + CO2 (R00726, EC 4.1.1.32). Catalysed by phosphoenolpyruvate carboxykinase (GTP): AT984_19835.
2. Phosphoenolpyruvate <=> 2-Phospho-D-glycerate. Reaction R00658 (eno), as in step 9 of module M00001.
3. 2-Phospho-D-glycerate <=> 3-Phospho-D-glycerate. Reaction R01518 (gpmA, AT984_15950, AT984_16095), as in step 8 of module M00001.
4. 3-Phospho-D-glycerate <=> 3-Phospho-D-glyceroyl phosphate. Reaction R01512 (AT984_00225), as in step 7 of module M00001.
5. 3-Phospho-D-glyceroyl phosphate <=> D-Glyceraldehyde 3-phosphate. Reaction R01061 (AT984_16455), as in step 6 of module M00001.
6. D-Glyceraldehyde 3-phosphate <=> Glycerone phosphate. Reaction R01015 (AT984_07645), as in step 5 of module M00001.
7. Glycerone phosphate + D-Glyceraldehyde 3-phosphate <=> D-Fructose 1,6-bisphosphate. Reaction R01068 (AT984_00260), as in step 4 of module M00001.
8. D-Fructose 1,6-bisphosphate => D-Fructose 6-phosphate. D-Fructose 1,6-bisphosphate + H2O <=> D-Fructose 6-phosphate + Orthophosphate (R00762, EC 3.1.3.11). Catalysed by fructose-1,6-bisphosphatase I: AT984_13065.

Pyruvate oxidation, pyruvate => acetyl-CoA (module M00307, complete in this genome)
1. Pyruvate + Thiamin diphosphate => 2-(alpha-Hydroxyethyl)thiamine diphosphate. Pyruvate + Thiamin diphosphate <=> 2-(alpha-Hydroxyethyl)thiamine diphosphate + CO2 (R00014, EC 1.2.4.1). Catalysed by pyruvate dehydrogenase E1 component: aceE (AT984_02925).
2. 2-(alpha-Hydroxyethyl)thiamine diphosphate + Enzyme N6-(lipoyl)lysine <=> [Dihydrolipoyllysine-residue acetyltransferase] S-acetyldihydrolipoyllysine + Thiamin diphosphate (R03270, EC 1.2.4.1). Catalysed by pyruvate dehydrogenase E1 component: aceE.
3. [Dihydrolipoyllysine-residue acetyltransferase] S-acetyldihydrolipoyllysine <=> Acetyl-CoA + Enzyme N6-(dihydrolipoyl)lysine. Acetyl-CoA + Enzyme N6-(dihydrolipoyl)lysine <=> CoA + [Dihydrolipoyllysine-residue acetyltransferase] S-acetyldihydrolipoyllysine (R02569, EC 2.3.1.12). Catalysed by pyruvate dehydrogenase E2 component (dihydrolipoyllysine-residue acetyltransferase): AT984_02930.
  Alternative to steps 1-3: Pyruvate => Acetyl-CoA. Pyruvate + CoA + NAD+ <=> Acetyl-CoA + CO2 + NADH + H+ (R00209, EC 1.2.1.104). Catalysed by pyruvate dehydrogenase E1 component: aceE; dihydrolipoyl dehydrogenase: AT984_02935, AT984_12645; pyruvate dehydrogenase E2 component (dihydrolipoyllysine-residue acetyltransferase): AT984_02930.
4. Enzyme N6-(dihydrolipoyl)lysine <=> Enzyme N6-(lipoyl)lysine. Enzyme N6-(dihydrolipoyl)lysine + NAD+ <=> Enzyme N6-(lipoyl)lysine + NADH + H+ (R07618, EC 1.8.1.4). Catalysed by dihydrolipoyl dehydrogenase: AT984_02935, AT984_12645.

Further reactions
  beta-D-Glucose => beta-D-Glucose 6-phosphate. ATP + beta-D-Glucose <=> ADP + beta-D-Glucose 6-phosphate (R01600, EC 2.7.1.2). Catalysed by glucokinase: AT984_06425, AT984_10375, AT984_10380.
  alpha-D-Glucose 6-phosphate <=> beta-D-Glucose 6-phosphate (R02739, EC 5.1.3.15, 5.3.1.9). Catalysed by glucose-6-phosphate 1-epimerase: AT984_21190; glucose-6-phosphate isomerase: AT984_14825.
  alpha-D-Glucose 6-phosphate <=> beta-D-Fructose 6-phosphate (R02740, EC 5.3.1.9). Catalysed by glucose-6-phosphate isomerase: AT984_14825.
  D-Fructose 6-phosphate <=> D-Fructose 1,6-bisphosphate. Diphosphate + D-Fructose 6-phosphate <=> Orthophosphate + D-Fructose 1,6-bisphosphate (R00764, EC 2.7.1.90). Catalysed by ATP-dependent phosphofructokinase / diphosphate-dependent phosphofructokinase: AT984_15630.
  Pyruvate <=> Phosphoenolpyruvate. ATP + Pyruvate + H2O <=> AMP + Phosphoenolpyruvate + Orthophosphate (R00199, EC 2.7.9.2). Catalysed by pyruvate, water dikinase: AT984_12400.
  Pyruvate <=> Phosphoenolpyruvate. ATP + Pyruvate + Orthophosphate <=> AMP + Phosphoenolpyruvate + Diphosphate (R00206, EC 2.7.9.1). Catalysed by pyruvate, orthophosphate dikinase: AT984_00695.
  Acetate => Acetyl-CoA. ATP + Acetate + CoA <=> AMP + Diphosphate + Acetyl-CoA (R00235, EC 6.2.1.1). Catalysed by acetyl-CoA synthetase: AT984_05505.
  Ethanol <=> Acetaldehyde. Ethanol + NAD+ <=> Acetaldehyde + NADH + H+ (R00754, EC 1.1.1.1). Catalysed by S-(hydroxymethyl)glutathione dehydrogenase / alcohol dehydrogenase: AT984_21030; alcohol dehydrogenase, propanol-preferring: AT984_02480.
  D-Glucose => alpha-D-Glucose 6-phosphate. Protein N(pi)-phospho-L-histidine + D-Glucose <=> Protein histidine + alpha-D-Glucose 6-phosphate (R02738, EC 2.7.1.199). Catalysed by glucose PTS system EIICB or EIICBA component: AT984_06435.

Modules complete in this genome
  Glycolysis, core module involving three-carbon compounds (M00002)
  Gluconeogenesis, oxaloacetate => fructose-6P (M00003)
  Glycolysis (Embden-Meyerhof pathway), glucose => pyruvate (M00001)
  Pyruvate oxidation, pyruvate => acetyl-CoA (M00307)
